# Solute transport > carrier-mediated transport > MFS superfamily > OCT family > organic cation transporter (OCT)

Organism: Hordeum vulgare
Source: MapMan bin assignment (PLAZA 5.0)

Genes assigned to this bin (5):
- Horvu_MOREX_2H01G670000
- Horvu_MOREX_2H01G670200
- Horvu_MOREX_2H01G670100
- Horvu_MOREX_2H01G669800
- Horvu_MOREX_2H01G272400

Identifier: 24.2.2.3.2
Parent bin: Solute transport > carrier-mediated transport > MFS superfamily > OCT family
